Organism: Pseudomonas spelaei. Proteins placed by automatic annotation (unreviewed entries).

Member: UDP-N-acetylglucosamine diphosphorylase (EC 2.7.7.23); glucosamine-1-phosphate N-acetyltransferase (EC 2.3.1.157). Genes: glmU (GNF76_06350, A0A6I3W323)
  N-acetyl-alpha-D-glucosamine 1-phosphate + UTP + H(+) = UDP-N-acetyl-alpha-D-glucosamine + diphosphate [RHEA:13509]
  alpha-D-glucosamine 1-phosphate + acetyl-CoA = N-acetyl-alpha-D-glucosamine 1-phosphate + CoA + H(+) [RHEA:13725]
Member: UDP-3-O-(3-hydroxymyristoyl)glucosamine N-acyltransferase (EC 2.3.1.191). Genes: lpxD (GNF76_02490, A0A6I3VZ12)
  a UDP-3-O-[(3R)-3-hydroxyacyl]-alpha-D-glucosamine + a (3R)-hydroxyacyl-[ACP] = a UDP-2-N,3-O-bis[(3R)-3-hydroxyacyl]-alpha-D-glucosamine + holo-[ACP] + H(+) [RHEA:53836]
Member: lipid-A-disaccharide synthase (EC 2.4.1.182). Genes: lpxB (GNF76_02475, A0A6I3W7S0)
  a lipid X + a UDP-2-N,3-O-bis[(3R)-3-hydroxyacyl]-alpha-D-glucosamine = a lipid A disaccharide + UDP + H(+) [RHEA:67828]

Pathway: LPS lipid A biosynthesis (bacterial outer membrane biogenesis) in Pseudomonas spelaei.
